A KEGG organism pathway
Organism: Oxyura jamaicensis (ruddy duck) (Eukaryotes > Animals > Birds > Anseriformes)
The steps and any description are KEGG's general ones. This genome's genes are matched to them by orthology.
Only part of this genome's gene assignments is listed here.

## Interactions and regulation (reference wiring, genes placed by orthology)
Key: -> activation, -| inhibition, => induced expression, =| repressed expression, --- binding, -+- dissociation, ..> indirect effect, -/- lost interaction, ... state change.
EGF -> EGFR
EGFR -> PLCG1/PLCG2/118163300 [PLCG1]; 118158365 [STAT5B]; CRKL/CRK; SHC1 group (SHC1, SHC2, SHC3, SHC4) (phosphorylation)
EGFR -> SRC; GRB2
PLCG1/PLCG2/118163300 [PLCG1] is linked to CAMK2D/CAMK2G/CAMK2A via D-myo-Inositol 1,4,5-trisphosphate
PLCG1/PLCG2/118163300 [PLCG1] is linked to PRKCA/PRKCB via Diacylglycerol
SRC -> PTK2 (phosphorylation)
CRKL/CRK -> ABL1/ABL2
SHC1 group -> GRB2
GRB2 -> SOS1/SOS2
SOS1/SOS2 -> HRAS/KRAS/NRAS
HRAS/KRAS/NRAS -> BRAF/RAF1
BRAF/RAF1 -> MAP2K1/MAP2K2 (phosphorylation)
MAP2K1/MAP2K2 -> MAPK1 (phosphorylation)
MAPK1 -> MYC (phosphorylation)
GRB2 -> GAB1
GAB1 -> PIK3CA group (PIK3CA, PIK3CB, PIK3CD, PIK3R1, PIK3R2, 118170375 [PIK3R1_2_3])
EGFR -> PLCG1/PLCG2/118163300 [PLCG1]; CBL; 118158365 [STAT5B]; CRKL/CRK (phosphorylation)
EGFR -> SRC; GRB2
AREG -> EGFR
HBEGF -> EGFR; ERBB4
ERBB4 -> SHC1 group (phosphorylation)
ERBB4 -> GRB2; PIK3CA group
ERBB4 -> 118158365 [STAT5B] (phosphorylation)
EREG -> EGFR; ERBB4
PAK2/PAK3/PAK6 ..> MAP2K4
MAP2K4 -> MAPK10/MAPK8/MAPK9 (phosphorylation)
MAPK10/MAPK8/MAPK9 -> JUN (phosphorylation)
NRG2 -> ERBB4
MTOR -> RPS6KB2/RPS6KB1 (phosphorylation)
MTOR -| EIF4EBP1 (phosphorylation)
NRG3 -> ERBB4
ERBB4 -> SHC1 group (phosphorylation)
ERBB4 -> GRB2; PIK3CA group

## Genes
PIK3CA (118171193): phosphatidylinositol-4,5-bisphosphate 3-kinase catalytic subunit alpha/beta/delta [K00922; EC 2.7.1.153]
PIK3CB (118171404): phosphatidylinositol-4,5-bisphosphate 3-kinase catalytic subunit alpha/beta/delta [K00922; EC 2.7.1.153]
PIK3CD (118177018): phosphatidylinositol-4,5-bisphosphate 3-kinase catalytic subunit alpha/beta/delta [K00922; EC 2.7.1.153]
118163300: phosphatidylinositol phospholipase C, gamma-1 [K01116; EC 3.1.4.11]
PLCG1 (118176485): phosphatidylinositol phospholipase C, gamma-1 [K01116; EC 3.1.4.11]
PIK3R1 (118155673): phosphoinositide-3-kinase regulatory subunit alpha/beta/delta [K02649]
118170375: phosphoinositide-3-kinase regulatory subunit alpha/beta/delta [K02649]
PIK3R2 (118179019): phosphoinositide-3-kinase regulatory subunit alpha/beta/delta [K02649]
PRKCA (118175962): classical protein kinase C alpha type [K02677; EC 2.7.11.13]
HRAS (118168008): GTPase HRas [K02833]
GSK3B (118160225): glycogen synthase kinase 3 beta [K03083; EC 2.7.11.26]
SOS1 (118163963): son of sevenless [K03099]
SOS2 (118167758): son of sevenless [K03099]
EGF (118166018): epidermal growth factor [K04357]
EGFR (118161484): epidermal growth factor receptor [K04361; EC 2.7.10.1]
GRB2 (118175756): growth factor receptor-bound protein 2 [K04364]
BRAF (118176068): B-Raf proto-oncogene serine/threonine-protein kinase [K04365; EC 2.7.11.1]
RAF1 (118173461): RAF proto-oncogene serine/threonine-protein kinase [K04366; EC 2.7.11.1]
MAP2K1 (118172413): mitogen-activated protein kinase kinase 1 [K04368; EC 2.7.12.2]
MAP2K2 (118155422): mitogen-activated protein kinase kinase 2 [K04369; EC 2.7.12.2]
MAPK1 (118174807): mitogen-activated protein kinase 1/3 [K04371; EC 2.7.11.24]
MYC (118162745): Myc proto-oncogene protein [K04377]
PAK2 (118171292): p21-activated kinase 2 [K04410; EC 2.7.11.1]
MAP2K4 (118175982): mitogen-activated protein kinase kinase 4 [K04430; EC 2.7.12.2]
CRKL (118175074): C-crk adapter molecule crk [K04438]
CRK (118176143): C-crk adapter molecule crk [K04438]
MAPK10 (118166315): mitogen-activated protein kinase 8/9/10 (c-Jun N-terminal kinase) [K04440; EC 2.7.11.24]
MAPK8 (118169201): mitogen-activated protein kinase 8/9/10 (c-Jun N-terminal kinase) [K04440; EC 2.7.11.24]
MAPK9 (118173608): mitogen-activated protein kinase 8/9/10 (c-Jun N-terminal kinase) [K04440; EC 2.7.11.24]
JUN (118170843): transcription factor AP-1 [K04448]
CAMK2D (118166574): calcium/calmodulin-dependent protein kinase (CaM kinase) II [K04515; EC 2.7.11.17]
CAMK2G (118168936): calcium/calmodulin-dependent protein kinase (CaM kinase) II [K04515; EC 2.7.11.17]
CAMK2A (118173793): calcium/calmodulin-dependent protein kinase (CaM kinase) II [K04515; EC 2.7.11.17]
RPS6KB2 (118157289): ribosomal protein S6 kinase beta [K04688; EC 2.7.11.1]
RPS6KB1 (118176254): ribosomal protein S6 kinase beta [K04688; EC 2.7.11.1]
CBL (118177899): E3 ubiquitin-protein ligase CBL [K04707; EC 2.3.2.27]
ERBB4 (118170115): receptor tyrosine-protein kinase erbB-4 [K05085; EC 2.7.10.1]
NRG2 (118173603): neuregulin 2 [K05456]
NRG3 (118169267): neuregulin 3 [K05457]
SRC (118176516): tyrosine-protein kinase Src [K05704; EC 2.7.10.2]
PTK2 (118162302): focal adhesion kinase 1 [K05725; EC 2.7.10.2]
PAK3 (118165573): p21-activated kinase 3 [K05733; EC 2.7.11.1]
PAK6 (118167848): p21-activated kinase 6 [K05735; EC 2.7.11.1]
PLCG2 (118172757): phosphatidylinositol phospholipase C, gamma-2 [K05859; EC 3.1.4.11]
SHC1 (118158318): SHC-transforming protein 1 [K06279]
ABL1 (118175315): abelson tyrosine-protein kinase 1 [K06619; EC 2.7.10.2]
CDKN1B (118179236): cyclin-dependent kinase inhibitor 1B [K06624]
118160932: cyclin-dependent kinase inhibitor 1A [K06625]
MTOR (118177027): serine/threonine-protein kinase mTOR [K07203; EC 2.7.11.1]
EIF4EBP1 (118177432): eukaryotic translation initiation factor 4E binding protein 1 [K07205]
KRAS (118156741): GTPase KRas [K07827]
NRAS (118178371): GTPase NRas [K07828]
HBEGF (118173830): heparin-binding EGF-like growth factor [K08523]
ABL2 (118171126): abelson tyrosine-protein kinase 2 [K08887; EC 2.7.10.2]
GAB1 (118167046): GRB2-associated-binding protein 1 [K09593]
AREG (118166887): amphiregulin [K09782]
EREG (118165768): epiregulin [K09784]
118158365: signal transducer and activator of transcription 5B [K11224]
SHC2 (118158449): SHC-transforming protein 2 [K17447]
SHC3 (118155812): SHC-transforming protein 3 [K17448]
SHC4 (118172129): SHC-transforming protein 4 [K17449]
PRKCB (118174186): classical protein kinase C beta type [K19662; EC 2.7.11.13]

The pathway described above: ErbB signaling pathway - Oxyura jamaicensis (ruddy duck)
KEGG pathway oja04012
Class: Environmental Information Processing > Signal transduction
